Organism: Anaerocolumna aminovalerica. Proteins placed by automatic annotation (unreviewed entries).

Sub-pathway: UDP-alpha-D-glucuronate from UDP-alpha-D-glucose
Step 1 of 1: UDP-glucose 6-dehydrogenase (EC 1.1.1.22). Genes: SAMN04489757_13017 (A0A1I5HIY8)
  UDP-alpha-D-glucose + 2 NAD(+) + H2O = UDP-alpha-D-glucuronate + 2 NADH + 3 H(+) [RHEA:23596]

Pathway: UDP-alpha-D-glucuronate biosynthesis (nucleotide-sugar biosynthesis) in Anaerocolumna aminovalerica.
